One subsystem of AGORA2 Treponema socranskii subsp paredis ATCC 35535, a genome-scale metabolic model of Treponema socranskii subsp paredis ATCC 35535, version 2.01: 12 reactions and 11 genes.

1. N-Acetylglucosamine-6-Phosphate Deacetylase, EC 3.5.1.25
   N-acetyl-D-glucosamine 6-phosphate(2-) + H2O -> Acetate + D-Glucosamine 6-phosphate  (cytosol)
   Genes: HMPREF1221_RS01490 or HMPREF1221_RS06235

2. Glucosamine-6-Phosphate Deaminase, EC 3.5.99.6
   D-Glucosamine 6-phosphate + H2O -> D-Fructose 6-phosphate + Ammonium  (cytosol)
   Genes: HMPREF1221_RS01495 or HMPREF1221_RS06210

3. Glutamine-Fructose-6-Phosphate Transaminase, EC 2.6.1.16
   D-Fructose 6-phosphate + L-glutamine -> D-Glucosamine 6-phosphate + L-glutamate  (cytosol)

4. Hexosaminidase, EC 3.2.1.52
   N,N-diacetylchitobiose + H2O <-> 2 N-acetyl-D-glucosamine  (cytosol)
   Genes: HMPREF1221_RS05130

5. N-Acetylglucosamine 2-Epimerase, EC 5.1.3.8
   N-acetyl-D-glucosamine <-> N-acetyl-D-mannosamine  (cytosol)
   Genes: HMPREF1221_RS06220 or HMPREF1221_RS00620

6. N-acetylneuraminate synthase, EC 2.5.1.56, 4.1.3.19
   N-acetyl-D-mannosamine + H2O + Phosphoenolpyruvate -> N-acetylneuraminate + phosphate  (cytosol)
   Genes: HMPREF1221_RS01245

7. UDP-N-acetyl-D-glucosamine 2-epimerase (Hydrolysis), EC 3.2.1.183, 5.1.3.14, 5.1.3.7
   H2O + UDP-N-acetyl-alpha-D-glucosamine(2-) <-> N-acetyl-D-mannosamine + H+ + UDP  (cytosol)
   Genes: HMPREF1221_RS07055

8. UDP-N-Acetylglucosamine Diphosphorylase, EC 2.7.7.23
   N-Acetyl-D-glucosamine 1-phosphate + H+ + UTP -> Diphosphate + UDP-N-acetyl-alpha-D-glucosamine(2-)  (cytosol)

9. UDP-N-acetylglucosamine 2-epimerase, EC 5.1.3.14
   UDP-N-acetyl-alpha-D-glucosamine(2-) <-> UDP-N-acetyl-D-mannosamine  (cytosol)
   Genes: HMPREF1221_RS07055

10. UDP-N-Acetylglucosamine 4-Epimerase, EC 5.1.3.7
   UDP-N-acetyl-alpha-D-glucosamine(2-) <-> UDP-N-acetyl-D-galactosamine(2-)  (cytosol)
   Genes: HMPREF1221_RS12015

11. UDP-N-acetylglucosamine acyltransferase, EC 2.3.1.129
   (R)-3-Hydroxytetradecanoyl-[acyl-carrier protein] + UDP-N-acetyl-alpha-D-glucosamine(2-) <-> acyl carrier protein + UDP-3-O-(3-hydroxytetradecanoyl)-N-acetylglucosamine  (cytosol)

12. UDP-N-acetylglucosamine 1-carboxyvinyltransferase (EC 2.5.1.7)
   Phosphoenolpyruvate + UDP-N-acetyl-alpha-D-glucosamine(2-) <-> phosphate + UDP-N-acetyl-3-O-(1-carboxyvinyl)-D-glucosamine  (cytosol)
   Genes: HMPREF1221_RS05580

Subsystem: Aminosugar metabolism